# Lipid metabolism > lipid trafficking > endoplasmic reticulum-plasma membrane lipid transfer > lipid transfer protein (ORP3a)

Organism: Fragaria vesca
Source: MapMan bin assignment (PLAZA 5.0)

Genes assigned to this bin (2):
- FvH4_3g36500
- FvH4_6g13550

Identifier: 5.8.1.1
Parent bin: Lipid metabolism > lipid trafficking > endoplasmic reticulum-plasma membrane lipid transfer
